A KEGG organism pathway
Organism: Pseudorhodobacter turbinis (Prokaryotes > Bacteria > Alphaproteobacteria > Pseudorhodobacter)
Projected from a reference pathway through KEGG orthologs, so not all of it need apply to this organism.

Genes:
* EOK75_11710: SDR family oxidoreductase [K00076; EC 1.1.1.159]

This pathway is Secondary bile acid biosynthesis - Pseudorhodobacter turbinis.
KEGG pathway pseb00121
Class: Metabolism > Lipid metabolism

The secondary bile acids are derived from the primary bile acids by the enzymatic action of intestinal bacteria through the process of deconjugation and dehydroxylation. The secondary bile acids in humans include deoxycholic acid and lithocholic acid, formed from the 7alpha-dehydroxylation of cholic acid and chenodeoxycholic acid, respectively.
